A KEGG organism pathway
Organism: Mustela putorius furo (domestic ferret) (Eukaryotes > Animals > Mammals > Carnivora)
Genes are placed on KEGG's reference pathway by orthology. The organism may not use every step.

[Interactions and regulation (reference wiring, genes placed by orthology)]
* IL25 activates the complex of IL17RA + IL17RB.
* The complex of IL17RA + IL17RB activates TRADD and the complex of TRAF6 + TRAF3IP2.
* TRADD activates FADD.
* FADD activates CASP3/CASP8.
* The complex of TRAF6 + TRAF3IP2 indirectly activates NFKB1/RELA and FOS group (FOS, FOSB, JUN, JUND, FOSL1).
* FOS group induces expression of IL4, IL5, IL13 and CCL17.
* NFKB1/RELA induces expression of IL4, IL5, IL13 and CCL17.
* TRAF3IP2 activates IL17A and IL17RA.
* IL17A activates the complex of IL17RA + IL17RC.
* The complex of IL17RA + IL17RC indirectly activates MAPK1/MAPK3 and GSK3B.
* The complex of IL17RA + IL17RC binds TRAF3IP2.
* TRAF3IP2 activates the complex of TRAF5 + TRAF2.
* TRAF3IP2 activates TRAF6 by ubiquitination.
* TRAF6 activates the complex of MAP3K7 + TAB3 + TAB2 and CEBPB.
* TRAF6 indirectly activates MAPK14 group (MAPK14, MAPK13, MAPK12, MAPK11, MAPK8, MAPK9, MAPK10, MAPK1, MAPK3, MAPK4, MAPK6, MAPK7, MAPK15).
* The complex of MAP3K7 + TAB3 + TAB2 activates the complex of IKBKB + CHUK + IKBKG by phosphorylation.
* The complex of IKBKB + CHUK + IKBKG phosphorylates NFKBIA.
* MAPK14 group activates FOS group.
* FOS group induces expression of 101672378 [CXCL1_2_3]/101672663 [CXCL1_2_3], CXCL8, CXCL10, 101686051 [CCL2], 101686339 [CCL7], CCL20, IL6, TNF, PTGS2, CSF3, CSF2, MUC5AC/MUC5B, S100A8, S100A9, LCN2, MMP1/101689258 [MMP1], 101688701 [MMP3], MMP9 and MMP13.
* CEBPB induces expression of 101672378 [CXCL1_2_3]/101672663 [CXCL1_2_3], CXCL8, CXCL10, 101686051 [CCL2], 101686339 [CCL7], CCL20, IL6, TNF, PTGS2, CSF3, CSF2, MUC5AC/MUC5B, S100A8, S100A9, LCN2, MMP1/101689258 [MMP1], 101688701 [MMP3], MMP9 and MMP13.
* The complex of TRAF5 + TRAF2 activates ELAVL1.
* The complex of TRAF5 + TRAF2 inhibits SRSF1.
* GSK3B inhibits CEBPB by phosphorylation.
* MAPK1/MAPK3 inhibits CEBPB by phosphorylation.
* TRAF3 inhibits the complex of IL17RA + IL17RC.
* The complex of TNFAIP3 + ANAPC5 inhibits TRAF6.
* The complex of TNFAIP3 + ANAPC5 binds the complex of IL17RA + IL17RC.
* TBK1 inhibits TRAF3IP2 by phosphorylation.
* NFKB1/RELA induces expression of 101672378 [CXCL1_2_3]/101672663 [CXCL1_2_3], CXCL8, CXCL10, 101686051 [CCL2], 101686339 [CCL7], CCL20, IL6, TNF, PTGS2, CSF3, CSF2, MUC5AC/MUC5B, S100A8, S100A9, LCN2, MMP1/101689258 [MMP1], 101688701 [MMP3], MMP9 and MMP13.
* NFKB1/RELA dissociates from NFKBIA.
* IL17F activates the complex of IL17RA + IL17RC.
* TRAF4 inhibits TRAF3IP2.
* IKBKE activates TRAF3IP2 by phosphorylation.
* USP25 inhibits TRAF6 and the complex of TRAF5 + TRAF2.
* IL17C activates the complex of IL17RA + IL17RE.
* The complex of IL17RA + IL17RE activates the complex of TRAF6 + TRAF3IP2.
* The complex of TRAF6 + TRAF3IP2 indirectly activates NFKB1/RELA and FOS group.
* FOS group induces expression of IL1B and IFNG.
* NFKB1/RELA induces expression of IL1B and IFNG.
* IL17B activates IL17RB.
* IL17RB activates the complex of TRAF6 + TRAF3IP2.
* The complex of TRAF6 + TRAF3IP2 indirectly activates NFKB1/RELA and FOS group.

[Genes]
* MMP1 (101688986): interstitial collagenase [K01388; EC 3.4.24.7]
* 101689258: interstitial collagenase isoform X1 [K01388; EC 3.4.24.7]
* 101688701: stromelysin-1 [K01394; EC 3.4.24.17]
* MMP9 (101677351): matrix metalloproteinase-9 isoform X1 [K01403; EC 3.4.24.35]
* CASP3 (101690858): caspase-3 [K02187; EC 3.4.22.56]
* FADD (101671860): FAS-associated death domain protein [K02373]
* NFKB1 (101680542): nuclear factor NF-kappa-B p105 subunit isoform X1 [K02580]
* GSK3B (101692999): glycogen synthase kinase-3 beta isoform X1 [K03083; EC 2.7.11.26]
* TNF (101687148): tumor necrosis factor isoform X1 [K03156]
* TRADD (101690408): tumor necrosis factor receptor type 1-associated DEATH domain protein [K03171]
* TRAF2 (101691230): TNF receptor-associated factor 2 isoform X2 [K03173; EC 2.3.2.27]
* TRAF3 (101671223): TNF receptor-associated factor 3 isoform X1 [K03174]
* TRAF6 (101691506): TNF receptor-associated factor 6 [K03175; EC 2.3.2.27]
* ANAPC5 (101687600): anaphase-promoting complex subunit 5 isoform X2 [K03352]
* HSP90AA1 (101676800): heat shock protein HSP 90-alpha [K04079]
* HSP90AB1 (101685026): heat shock protein HSP 90-beta [K04079]
* 101690116: molecular chaperone HtpG [K04079]
* MAPK1 (101671073): mitogen-activated protein kinase 1 [K04371; EC 2.7.11.24]
* MAPK3 (101679748): mitogen-activated protein kinase 3 [K04371; EC 2.7.11.24]
* FOS (101685236): proto-oncogene c-Fos [K04379]
* CASP8 (101678102): caspase-8 [K04398; EC 3.4.22.61]
* TAB2 (101690549): TGF-beta-activated kinase 1 and MAP3K7-binding protein 2 isoform X2 [K04404]
* MAP3K7 (101682439): mitogen-activated protein kinase kinase kinase 7 isoform X1 [K04427; EC 2.7.11.25]
* MAPK8 (101672072): mitogen-activated protein kinase 8 isoform X1 [K04440; EC 2.7.11.24]
* MAPK9 (101676423): mitogen-activated protein kinase 9 isoform X1 [K04440; EC 2.7.11.24]
* MAPK10 (101681349): mitogen-activated protein kinase 10 isoform X1 [K04440; EC 2.7.11.24]
* MAPK14 (101684009): mitogen-activated protein kinase 14 isoform X1 [K04441; EC 2.7.11.24]
* MAPK13 (101684873): mitogen-activated protein kinase 13 isoform X1 [K04441; EC 2.7.11.24]
* MAPK12 (101686271): mitogen-activated protein kinase 12 [K04441; EC 2.7.11.24]
* MAPK11 (101692143): mitogen-activated protein kinase 11 isoform X1 [K04441; EC 2.7.11.24]
* JUN (101680348): transcription factor AP-1 [K04448]
* JUND (101685125): transcription factor jun-D [K04449]
* MAPK7 (101676890): mitogen-activated protein kinase 7 [K04464; EC 2.7.11.24]
* CHUK (101680658): inhibitor of nuclear factor kappa-B kinase subunit alpha isoform X1 [K04467; EC 2.7.11.10]
* FOSL1 (101670202): fos-related antigen 1 [K04502]
* IL1B (101688006): interleukin-1 beta [K04519]
* IFNG (101693741): interferon gamma [K04687]
* NFKBIA (101693829): NF-kappa-B inhibitor alpha [K04734]
* RELA (101680239): transcription factor p65 [K04735]
* IL17RA (101682571): interleukin 17 receptor A [K05164]
* IL17RB (101671354): interleukin 17 receptor B [K05165]
* IL17RC (101675240): interleukin 17 receptor C [K05166]
* IL17RE (101673793): interleukin 17 receptor E [K05168]
* IL6 (101671465): interleukin-6 [K05405]
* TBK1 (101676992): serine/threonine-protein kinase TBK1 [K05410; EC 2.7.11.10]
* CSF3 (101680916): granulocyte colony-stimulating factor [K05423]
* CSF2 (106004834): granulocyte-macrophage colony-stimulating factor [K05427]
* IL5 (101688037): interleukin-5 [K05428]
* IL4 (101686417): interleukin-4 [K05430]
* IL13 (101686707): interleukin-13 isoform X1 [K05435]
* IL17A (101672588): interleukin 17A [K05489]
* IL17B (101690870): interleukin 17B [K05490]
* IL17C (101672708): interleukin 17C [K05491]
* IL17D (101672410): interleukin 17D [K05492]
* IL25 (101676603): interleukin 17E [K05493]
* IL17F (101672100): interleukin 17F [K05494]
* 101672378: C-X-C motif chemokine 1/2/3 [K05505]
* 101672663: C-X-C motif chemokine 1/2/3 [K05505]
* 101686339: C-C motif chemokine 7 [K05509]
* MAPK4 (101677198): mitogen-activated protein kinase 4 [K06855; EC 2.7.11.24]
* MAPK6 (101681814): mitogen-activated protein kinase 6 [K06855; EC 2.7.11.24]
* IKBKB (101686932): inhibitor of nuclear factor kappa-B kinase subunit beta isoform X1 [K07209; EC 2.7.11.10]
* IKBKG (101671648): NF-kappa-B essential modulator [K07210]
* IKBKE (101689805): inhibitor of nuclear factor kappa-B kinase subunit epsilon isoform X1 [K07211; EC 2.7.11.10]
* MMP13 (101687929): matrix metalloproteinase-13 (collagenase 3) [K07994; EC 3.4.24.-]
* FOSB (101690998): protein fosB isoform X1 [K09029]
* HSP90B1 (101688707): endoplasmin [K09487]
* TRAF4 (101680334): TNF receptor-associated factor 4 [K09848]
* TRAF5 (101671644): TNF receptor-associated factor 5 isoform X1 [K09849]
* CXCL8 (101676365): interleukin-8 [K10030]
* CEBPB (101679238): CCAAT/enhancer-binding protein beta [K10048]
* USP25 (101679641): ubiquitin carboxyl-terminal hydrolase 25 isoform X1 [K11849; EC 3.4.19.12]
* TNFAIP3 (101691448): tumor necrosis factor alpha-induced protein 3 isoform X2 [K11859; EC 3.4.19.12]
* PTGS2 (101688096): prostaglandin G/H synthase 2 [K11987; EC 1.14.99.1]
* CXCL10 (101692969): C-X-C motif chemokine 10 [K12671]
* TAB3 (101690019): TGF-beta-activated kinase 1 and MAP3K7-binding protein 3 isoform X1 [K12793]
* SRSF1 (101672394): serine/arginine-rich splicing factor 1 [K12890]
* ELAVL1 (101689682): ELAV-like protein 1 [K13088]
* MUC5AC (101682313): mucin-5 [K13908]
* MUC5B (106006548): mucin-5 [K13908]
* 101686051: C-C motif chemokine 2 [K14624]
* CCL20 (101689988): C-C motif chemokine 20 [K14625]
* MAPK15 (101671237): mitogen-activated protein kinase 15 [K19603; EC 2.7.11.24]
* CCL17 (101687946): C-C motif chemokine 17 [K21083]
* TRAF3IP2 (101674127): adapter protein CIKS isoform X1 [K21124]
* S100A8 (101671434): protein S100-A8 [K21127]
* S100A9 (101672040): protein S100-A9 [K21128]
* LCN2 (101694612): lipocalin 2 [K21129]

Name of this pathway: IL-17 signaling pathway - Mustela putorius furo (domestic ferret)
KEGG pathway mpuf04657
Class: Organismal Systems > Immune system

The interleukin 17 (IL-17) family, a subset of cytokines consisting of IL-17A-F, plays crucial roles in both acute and chronic inflammatory responses. IL-17A, the hallmark cytokine of the newly defined T helper 17 (TH17) cell subset, has important roles in protecting the host against extracellular pathogens, but also promotes inflammatory pathology in autoimmune disease, whereas IL-17F is mainly involved in mucosal host defense mechanisms. IL-17E (IL-25) is an amplifier of Th2 immune responses. IL-17C has biological functions similar to those of IL-17A. The functions of IL-17B and IL-17D remain largely elusive. The IL-17 family signals via their correspondent receptors and activates downstream pathways that include NF-kappaB, MAPKs and C/EBPs to induce the expression of antimicrobial peptides, cytokines and chemokines. The receptor proximal adaptor Act1 (an NF-kappaB activator 1) is considered as the master mediator in IL-17A signaling. It is likely that Act1 is a common signal adaptor also shared by other members mediated signalings in this family.
